Organism: Macaca mulatta

Receptors in cell-cell communication lists:
- NMUR1: listed by ConnectomeDB2025; inferred from the human pair; PMID 10811630, 10894543, 10899166, 15292653, 15331768
- NMUR2: listed by ConnectomeDB2025; inferred from the human pair; PMID 10894543, 10899166, 15292653, 15331768

Ligand: NMU